Arginine biosynthesis - Sulfitobacter alexandrii
KEGG pathway suam00220
Organism: Sulfitobacter alexandrii (Prokaryotes > Bacteria > Alphaproteobacteria > Sulfitobacter)
The steps and any description are KEGG's general ones. This genome's genes are matched to them by orthology.
Class: Metabolism > Amino acid metabolism

## Ornithine biosynthesis, glutamate => ornithine (module M00028, complete in this genome)
1. L-Glutamate => N-Acetyl-L-glutamate. Acetyl-CoA + L-Glutamate <=> CoA + N-Acetyl-L-glutamate (R00259, EC 2.3.1.1). Catalysed by glutamate N-acetyltransferase / amino-acid N-acetyltransferase: BOO69_18370; N-acetylglutamate synthase: BOO69_01120.
2. N-Acetyl-L-glutamate => N-Acetyl-L-glutamate 5-phosphate. ATP + N-Acetyl-L-glutamate <=> ADP + N-Acetyl-L-glutamate 5-phosphate (R02649, EC 2.7.2.8). Catalysed by acetylglutamate kinase: BOO69_02190.
3. N-Acetyl-L-glutamate 5-phosphate => N-Acetyl-L-glutamate 5-semialdehyde. N-Acetyl-L-glutamate 5-semialdehyde + Orthophosphate + NADP+ <=> N-Acetyl-L-glutamate 5-phosphate + NADPH + H+ (R03443, EC 1.2.1.38). Catalysed by N-acetyl-gamma-glutamyl-phosphate reductase: BOO69_06835.
4. N-Acetyl-L-glutamate 5-semialdehyde => N-Acetylornithine. N-Acetylornithine + 2-Oxoglutarate <=> N-Acetyl-L-glutamate 5-semialdehyde + L-Glutamate (R02283, EC 2.6.1.11). Catalysed by acetylornithine/N-succinyldiaminopimelate aminotransferase: BOO69_03625.
5. N-Acetylornithine => L-Ornithine. N-Acetylornithine + H2O <=> Acetate + L-Ornithine (R00669, EC 3.5.1.16). Catalysed by acetylornithine deacetylase: BOO69_06450. Alternatively: N-Acetylornithine + L-Glutamate <=> L-Ornithine + N-Acetyl-L-glutamate (R02282, EC 2.3.1.35). Catalysed by glutamate N-acetyltransferase / amino-acid N-acetyltransferase: BOO69_18370.

## Arginine biosynthesis, ornithine => arginine (module M00844, complete in this genome)
1. Carbamoyl phosphate + L-Ornithine => L-Citrulline. Carbamoyl phosphate + L-Ornithine <=> Orthophosphate + L-Citrulline (R01398, EC 2.1.3.3). Catalysed by ornithine carbamoyltransferase: BOO69_03630.
2. L-Citrulline + L-Aspartate => N-(L-Arginino)succinate. ATP + L-Citrulline + L-Aspartate <=> AMP + Diphosphate + N-(L-Arginino)succinate (R01954, EC 6.3.4.5). Catalysed by argininosuccinate synthase: BOO69_18215.
3. N-(L-Arginino)succinate => L-Arginine + Fumarate. N-(L-Arginino)succinate <=> Fumarate + L-Arginine (R01086, EC 4.3.2.1). Catalysed by argininosuccinate lyase: BOO69_13840.

## Ornithine-ammonia cycle (module M00978, partly present)
1. Ammonia => L-Glutamine. ATP + L-Glutamate + Ammonia <=> ADP + Orthophosphate + L-Glutamine (R00253, EC 6.3.1.2). Catalysed by glutamine synthetase: BOO69_02340, BOO69_03100, BOO69_05510, BOO69_05520, BOO69_11040, BOO69_11400.
2. L-Glutamine => Carbamoyl phosphate. 2 ATP + L-Glutamine + HCO3- + H2O <=> 2 ADP + Orthophosphate + L-Glutamate + Carbamoyl phosphate (R00575, EC 6.3.5.5). Catalysed by carbamoyl-phosphate synthase large subunit: BOO69_04170; carbamoyl-phosphate synthase small subunit: BOO69_06060.
3. Carbamoyl phosphate => L-Citrulline. Reaction R01398 (BOO69_03630), as in step 1 of module M00844.
4. L-Citrulline => N-(L-Arginino)succinate. Reaction R01954 (BOO69_18215), as in step 2 of module M00844.
5. N-(L-Arginino)succinate => L-Arginine. Reaction R01086 (BOO69_13840), as in step 3 of module M00844.
6. L-Arginine => CO2 + Ammonia. Reaction R13308. No gene is listed for this step.

## Further reactions
  N-Acetyl-L-citrulline => L-Citrulline. N-Acetyl-L-citrulline + H2O <=> Acetate + L-Citrulline (R09107, EC 3.5.1.16). Catalysed by acetylornithine deacetylase: BOO69_06450.
  L-Arginine => L-Ornithine + Urea. L-Arginine + H2O <=> L-Ornithine + Urea (R00551, EC 3.5.3.1). Catalysed by arginase: BOO69_09395.
  L-Glutamate <=> Ammonia. L-Glutamate + NAD+ + H2O <=> 2-Oxoglutarate + Ammonia + NADH + H+ (R00243, EC 1.4.1.3). Catalysed by glutamate dehydrogenase (NAD(P)+): BOO69_12315.
  L-Glutamate <=> Ammonia. L-Glutamate + NADP+ + H2O <=> 2-Oxoglutarate + Ammonia + NADPH + H+ (R00248, EC 1.4.1.3, 1.4.1.4). Catalysed by glutamate dehydrogenase (NAD(P)+): BOO69_12315; glutamate dehydrogenase (NADP+): BOO69_12785.
  L-Glutamine => Ammonia. L-Glutamine + H2O <=> L-Glutamate + Ammonia (R00256, EC 3.5.1.2, 6.3.5.5). Catalysed by glutaminase: BOO69_06175; carbamoyl-phosphate synthase large subunit: BOO69_04170; carbamoyl-phosphate synthase small subunit: BOO69_06060; phosphoribosylformylglycinamidine synthase subunit PurQ / glutaminase: BOO69_07495.
  Urea => Ammonia + HCO3-. Urea + 2 H2O <=> HCO3- + 2 Ammonia (R13420, EC 3.5.1.5). Catalysed by urease subunit alpha: BOO69_09925; urease subunit beta: BOO69_09930; urease subunit gamma: BOO69_09940.
  2-Oxoglutarate => L-Glutamate. L-Aspartate + 2-Oxoglutarate <=> Oxaloacetate + L-Glutamate (R00355, EC 2.6.1.1). Catalysed by aspartate aminotransferase: BOO69_05335, BOO69_17310, BOO69_18100; aspartate aminotransferase: BOO69_01015.

## Compounds on the reference map, across all species
CO2; Ammonia; L-Glutamate; 2-Oxoglutarate; L-Aspartate; L-Arginine; L-Glutamine; L-Ornithine; Urea; Fumarate; Carbamoyl phosphate; L-Citrulline; N-Acetylornithine; N-Acetyl-L-glutamate; Urea-1-carboxylate; N-Acetyl-L-glutamate 5-semialdehyde; N-(L-Arginino)succinate; N-Acetyl-L-glutamate 5-phosphate; N-Acetyl-L-citrulline; LysW-L-glutamate; LysW-L-glutamyl 5-phosphate; LysW-L-glutamate 5-semialdehyde; LysW-L-ornithine

## Modules complete in this genome
  Ornithine biosynthesis, glutamate => ornithine (M00028)
  Arginine biosynthesis, ornithine => arginine (M00844)

## Related pathways
  Citrate cycle (TCA cycle); Pyrimidine metabolism; Alanine, aspartate and glutamate metabolism; Arginine and proline metabolism; D-Amino acid metabolism; Nitrogen metabolism
